Isopentenyl diphosphate biosynthesis via mevalonate pathway in Trypanosoma rangeli SC58

Class: Isoprenoid biosynthesis. Proteins placed by automatic annotation (unreviewed entries).

Sub-pathway: isopentenyl diphosphate from (R)-mevalonate
Step 1 of 3: mevalonate kinase (EC 2.7.1.36). Genes: TRSC58_04986 (A0A061IZL3)
  (R)-mevalonate + ATP = (R)-5-phosphomevalonate + ADP + H(+) [RHEA:17065]

Not placed at a step:
Other members. Genes: TRSC58_04115 (A0A061J248)
